Organism: Calonectris borealis. Proteins placed by automatic annotation (unreviewed entries).

Member: palmitoyl-CoA hydrolase (EC 3.1.2.2). Genes: Acot11 (CALBOR_R14137, A0A7L3Y552)
  hexadecanoyl-CoA + H2O = hexadecanoate + CoA + H(+) [RHEA:16645]
  tetradecanoyl-CoA + H2O = tetradecanoate + CoA + H(+) [RHEA:40119]
  dodecanoyl-CoA + H2O = dodecanoate + CoA + H(+) [RHEA:30135]
  butanoyl-CoA + H2O = butanoate + CoA + H(+) [RHEA:40111]
Other members. Genes: Tmem189 (CALBOR_R01058, A0A7L3XN35)

Pathway: fatty acid metabolism (lipid metabolism) in Calonectris borealis.
